Phosphatidylglycerol biosynthesis in Endocarpon pusillum

Class: Phospholipid metabolism. Proteins placed by automatic annotation (unreviewed entries).

Sub-pathway: phosphatidylglycerol from CDP-diacylglycerol
Step 1 of 2: CDP-diacylglycerol--glycerol-3-phosphate 1-phosphatidyltransferase (EC 2.7.8.5). Genes: GJ744_010810 (A0A8H7E2R4)
  a CDP-1,2-diacyl-sn-glycerol + sn-glycerol 3-phosphate = a 1,2-diacyl-sn-glycero-3-phospho-(1'-sn-glycero-3'-phosphate) + CMP + H(+) [RHEA:12593]
